A KEGG organism pathway
Organism: Staphylococcus pettenkoferi (Prokaryotes > Bacteria > Bacilli > Staphylococcus)
Genes are placed on KEGG's reference pathway by orthology. The organism may not use every step.

[Reaction sequence 1]
(1) Acetyl-CoA + Oxaloacetate <=> Citrate. Citrate + CoA <=> Acetyl-CoA + H2O + Oxaloacetate (R00351, EC 2.3.3.5). Catalysed by 2-methylcitrate synthase: CEP67_02935.
(2) Citrate <=> Isocitrate. Citrate <=> cis-Aconitate + H2O (R01325, EC 4.2.1.3). Catalysed by aconitate hydratase A / 2-methylisocitrate dehydratase: acnA (CEP67_01385). Then: Isocitrate <=> cis-Aconitate + H2O (R01900, EC 4.2.1.3). Catalysed by aconitate hydratase A / 2-methylisocitrate dehydratase: acnA. Alternatively: Citrate <=> Isocitrate (R01324, EC 4.2.1.3). Catalysed by aconitate hydratase A / 2-methylisocitrate dehydratase: acnA.
(3) Isocitrate => 2-Oxoglutarate. Isocitrate + NADP+ <=> Oxalosuccinate + NADPH + H+ (R01899, EC 1.1.1.42). Catalysed by isocitrate dehydrogenase: CEP67_02930. Then: Oxalosuccinate <=> 2-Oxoglutarate + CO2 (R00268, EC 1.1.1.42). Catalysed by isocitrate dehydrogenase: CEP67_02930. Alternatively: Isocitrate + NADP+ <=> 2-Oxoglutarate + CO2 + NADPH + H+ (R00267, EC 1.1.1.42). Catalysed by isocitrate dehydrogenase: CEP67_02930.
(4) 2-Oxoglutarate + Enzyme N6-(lipoyl)lysine => [Dihydrolipoyllysine-residue succinyltransferase] S-succinyldihydrolipoyllysine. 2-Oxoglutarate + Thiamin diphosphate <=> 3-Carboxy-1-hydroxypropyl-ThPP + CO2 (R00621, EC 1.2.4.2). Catalysed by 2-oxoglutarate dehydrogenase E1 component: CEP67_01655. Then: 3-Carboxy-1-hydroxypropyl-ThPP + Enzyme N6-(lipoyl)lysine <=> [Dihydrolipoyllysine-residue succinyltransferase] S-succinyldihydrolipoyllysine + Thiamin diphosphate (R03316, EC 1.2.4.2). Catalysed by 2-oxoglutarate dehydrogenase E1 component: CEP67_01655. Alternatively: 2-Oxoglutarate + Enzyme N6-(lipoyl)lysine <=> [Dihydrolipoyllysine-residue succinyltransferase] S-succinyldihydrolipoyllysine + CO2 (R01700, EC 1.2.4.2). Catalysed by 2-oxoglutarate dehydrogenase E1 component: CEP67_01655.
(5) [Dihydrolipoyllysine-residue succinyltransferase] S-succinyldihydrolipoyllysine <=> Succinyl-CoA + Enzyme N6-(dihydrolipoyl)lysine. Succinyl-CoA + Enzyme N6-(dihydrolipoyl)lysine <=> CoA + [Dihydrolipoyllysine-residue succinyltransferase] S-succinyldihydrolipoyllysine (R02570, EC 2.3.1.61). Catalysed by 2-oxoglutarate dehydrogenase E2 component (dihydrolipoamide succinyltransferase): sucB (CEP67_01650).
(6) Enzyme N6-(dihydrolipoyl)lysine <=> Enzyme N6-(lipoyl)lysine. Enzyme N6-(dihydrolipoyl)lysine + NAD+ <=> Enzyme N6-(lipoyl)lysine + NADH + H+ (R07618, EC 1.8.1.4). Catalysed by dihydrolipoyl dehydrogenase: lpdA (CEP67_00315), lpdA (CEP67_02075).
- Alternative to steps 4-5: 2-Oxoglutarate <=> Succinyl-CoA. 2 Reduced ferredoxin + Succinyl-CoA + CO2 + 2 H+ <=> 2 Oxidized ferredoxin + 2-Oxoglutarate + CoA (R01197, EC 1.2.7.11, 1.2.7.3). Catalysed by 2-oxoglutarate/2-oxoacid ferredoxin oxidoreductase subunit alpha: CEP67_01130; 2-oxoglutarate/2-oxoacid ferredoxin oxidoreductase subunit beta: CEP67_01135.
(7) Succinyl-CoA <=> Succinate. ATP + Succinate + CoA <=> ADP + Orthophosphate + Succinyl-CoA (R00405, EC 6.2.1.5). Catalysed by succinyl-CoA synthetase alpha subunit: CEP67_00930; succinyl-CoA synthetase beta subunit: CEP67_00925.
(8) Succinate <=> Fumarate. Quinone + Succinate <=> Hydroquinone + Fumarate (R02164, EC 1.3.5.1). Catalysed by succinate dehydrogenase flavoprotein subunit: CEP67_00540; succinate dehydrogenase iron-sulfur subunit: CEP67_00545; succinate dehydrogenase cytochrome b subunit: CEP67_00535.
(9) Fumarate <=> (S)-Malate. (S)-Malate <=> Fumarate + H2O (R01082, EC 4.2.1.2). Catalysed by fumarate hydratase, class II: fumC (CEP67_03550).
(10) (S)-Malate => Oxaloacetate. (S)-Malate + NAD+ <=> Oxaloacetate + NADH + H+ (R00342, EC 1.1.1.37). Catalysed by malate dehydrogenase: mdh (CEP67_02605). Alternatively: (S)-Malate + Quinone <=> Oxaloacetate + Hydroquinone (R00361, EC 1.1.5.4). Catalysed by malate dehydrogenase (quinone): mqo (CEP67_05740), mqo (CEP67_07260).

[Reaction sequence 2]
(1) Pyruvate + Thiamin diphosphate => 2-(alpha-Hydroxyethyl)thiamine diphosphate. Pyruvate + Thiamin diphosphate <=> 2-(alpha-Hydroxyethyl)thiamine diphosphate + CO2 (R00014, EC 1.2.4.1). Catalysed by pyruvate dehydrogenase E1 component subunit alpha: pdhA (CEP67_00300); pyruvate dehydrogenase E1 component subunit beta: CEP67_00305.
(2) 2-(alpha-Hydroxyethyl)thiamine diphosphate + Enzyme N6-(lipoyl)lysine <=> [Dihydrolipoyllysine-residue acetyltransferase] S-acetyldihydrolipoyllysine + Thiamin diphosphate (R03270, EC 1.2.4.1). Catalysed by pyruvate dehydrogenase E1 component subunit alpha: pdhA; pyruvate dehydrogenase E1 component subunit beta: CEP67_00305.
(3) [Dihydrolipoyllysine-residue acetyltransferase] S-acetyldihydrolipoyllysine <=> Acetyl-CoA + Enzyme N6-(dihydrolipoyl)lysine. Acetyl-CoA + Enzyme N6-(dihydrolipoyl)lysine <=> CoA + [Dihydrolipoyllysine-residue acetyltransferase] S-acetyldihydrolipoyllysine (R02569, EC 2.3.1.12). Catalysed by pyruvate dehydrogenase E2 component (dihydrolipoyllysine-residue acetyltransferase): CEP67_00310.
- Alternative to steps 1-3: Pyruvate => Acetyl-CoA. Pyruvate + CoA + NAD+ <=> Acetyl-CoA + CO2 + NADH + H+ (R00209, EC 1.2.1.104). Catalysed by pyruvate dehydrogenase E1 component subunit alpha: pdhA; pyruvate dehydrogenase E1 component subunit beta: CEP67_00305; dihydrolipoyl dehydrogenase: lpdA; pyruvate dehydrogenase E2 component (dihydrolipoyllysine-residue acetyltransferase): CEP67_00310. Alternatively: 2 Reduced ferredoxin + Acetyl-CoA + CO2 + 2 H+ <=> 2 Oxidized ferredoxin + Pyruvate + CoA (R01196, EC 1.2.7.11). Catalysed by 2-oxoglutarate/2-oxoacid ferredoxin oxidoreductase subunit alpha: CEP67_01130; 2-oxoglutarate/2-oxoacid ferredoxin oxidoreductase subunit beta: CEP67_01135.
(4) Enzyme N6-(dihydrolipoyl)lysine <=> Enzyme N6-(lipoyl)lysine. Reaction R07618 (lpdA), as in step 6 of reaction sequence 1.

[Further reactions]
- Oxaloacetate => Phosphoenolpyruvate. ATP + Oxaloacetate <=> ADP + Phosphoenolpyruvate + CO2 (R00341, EC 4.1.1.49). Catalysed by phosphoenolpyruvate carboxykinase (ATP): pckA (CEP67_03355).

The pathway described above: Citrate cycle (TCA cycle) - Staphylococcus pettenkoferi
KEGG pathway spet00020
Class: Metabolism > Carbohydrate metabolism

[Modules complete in this genome]
- Citrate cycle, first carbon oxidation, oxaloacetate => 2-oxoglutarate (M00010)
- Citrate cycle, second carbon oxidation, 2-oxoglutarate => oxaloacetate (M00011)
- Gluconeogenesis, oxaloacetate => fructose-6P (M00003)
- Citrate cycle (TCA cycle, Krebs cycle) (M00009)
- Pyruvate oxidation, pyruvate => acetyl-CoA (M00307)
